One subsystem of EMBL GEMs Glutamicibacter arilaitensis Re117, a genome-scale metabolic model of Glutamicibacter arilaitensis Re117: 7 reactions and 10 genes.
The model file names no subsystems; reactions are grouped by the subsystem or pathway that their identifiers have in BiGG, VMH, KEGG or MetaCyc, so a group may be only a fragment of its pathway.

1. BMNMSHS
   Mycothiol (reduced) + Bimane => 2 H+ + Bimane conjugated mycothiol (mtb)  (cytosol)

2. Cys-1D-myo-inositol 2-deoxy-D-glucopyranoside synthase
   ATP + L-Cysteine + 1D-myo-inositol 2-deoxy-D-glucopyranoside => AMP + 2 H+ + Diphosphate + Cys-1D-myo-inositol 2-deoxy-D-glucopyranoside  (cytosol)
   Genes: mshC [WP_013348975_1]

3. CYTBD2
   2 H+ [cytosol] + Menaquinol 8 [cytosol] + 0.5 O2 [cytosol] => H2O [cytosol] + Menaquinone 8 [cytosol] + 2 H+ [extracellular space]
   Genes: cydC [WP_013349358_1] and cydB [WP_013349359_1] and AARI_RS10985 [WP_013349360_1]

4. MYCTR
   Nicotinamide adenine dinucleotide phosphate + 2 Mycothiol (reduced) <=> H+ + Nicotinamide adenine dinucleotide phosphate - reduced + Mycothiol (oxidized - dimer)  (cytosol)
   Genes: mtr [WP_013348448_1]

5. MYCTR2
   Oxidized glutathione + 2 Mycothiol (reduced) <=> 2 Reduced glutathione + Mycothiol (oxidized - dimer)  (cytosol)
   Genes: mtr [WP_013348448_1]

6. Peroxidase (multiple substrates), EC 1.11.1.7
   Hydrogen peroxide + Methanol => Formaldehyde + 2 H2O  (cytosol)
   Genes: katG [WP_013347639_1]

7. Aldehyde dehydrogenase  formaldehyde  NAD, EC 1.2.1.46
   Formaldehyde + H2O + Nicotinamide adenine dinucleotide => Formate + 2 H+ + Nicotinamide adenine dinucleotide - reduced  (cytosol)
   Genes: AARI_RS04220 [WP_013348108_1] or AARI_RS05910 [WP_013348420_1] or hpaE [WP_013348677_1] or AARI_RS09615 [WP_013349113_1]

Genes: AARI_RS04220, AARI_RS05910, hpaE, AARI_RS09615, mshC, cydC, cydB, AARI_RS10985, mtr, katG

Subsystem: Redox Metabolism